NOD-like receptor signaling pathway - Aquila chrysaetos chrysaetos (golden eagle)
KEGG pathway achc04621
Organism: Aquila chrysaetos chrysaetos (golden eagle) (Eukaryotes > Animals > Birds > Accipitriformes)
Derived from the reference map by orthology, which does not show that the pathway is active here.
Class: Organismal Systems > Immune system

Specific families of pattern recognition receptors are responsible for detecting various pathogens and generating innate immune responses. The intracellular NOD-like receptor (NLR) family contains more than 20 members in mammals and plays a pivotal role in the recognition of intracellular ligands. NOD1 and NOD2, two prototypic NLRs, sense the cytosolic presence of the bacterial peptidoglycan fragments that escaped from endosomal compartments, driving the activation of NF-{kappa}B and MAPK, cytokine production and apoptosis. On the other hand, a different set of NLRs induces caspase-1 activation through the assembly of multiprotein complexes called inflammasomes. The activated of caspase-1 regulates maturation of the pro-inflammatory cytokines IL-1B, IL-18 and drives pyroptosis.

## Interactions and regulation (reference wiring, genes placed by orthology)
* SUGT1 activates NOD1.
* NOD1 activates ATG16L1 and RIPK2/115346445 [RIPK2].
* ATG16L1 binds ATG5 and ATG12.
* ATG16L1 activates GABARAP group (GABARAP, GABARAPL2, GABARAPL1, MAP1LC3A, MAP1LC3B, MAP1LC3C, 115348412 [MAP1LC]).
* ATG12 activates GABARAP group.
* ATG5 binds ATG12.
* ATG5 activates GABARAP group.
* RIPK2/115346445 [RIPK2] activates TAB1/TAB2/TAB3 and TRAF3.
* TRAF3 activates IKBKE.
* IKBKE binds TBK1 and TANK.
* IKBKE activates IRF7 by phosphorylation.
* IRF7 activates 115336480 [IFNA] group (115336480 [IFNA], 115337094 [IFNB], 115337096 [IFNB], 115337097 [IFNB]).
* TAB1/TAB2/TAB3 binds MAP3K7.
* MAP3K7 activates CHUK/IKBKB, MAPK1, MAPK9/MAPK10/MAPK8 and MAPK13 group (MAPK13, MAPK11, MAPK12, 115334828 [P38]) by phosphorylation.
* CHUK/IKBKB phosphorylates NFKBIA/115338180 [NFKBIB]/115338184 [NFKBIB].
* NFKBIA/115338180 [NFKBIB]/115338184 [NFKBIB] dissociates from NFKB1.
* NFKB1 activates 115350114 [IL1B], IL18, IL6, 115340258 [IL8] group (115340258 [IL8], 115340259 [IL8], 115340262 [IL8], 115340268 [IL8]), 115347274 [CCL5] and CAMP/115339285 [CAMP].
* MAPK1 activates JUN by phosphorylation.
* JUN activates 115350114 [IL1B], IL18, IL6, 115340258 [IL8] group, 115347274 [CCL5] and CAMP/115339285 [CAMP].
* MAPK13 group activates JUN by phosphorylation.
* MAPK9/MAPK10/MAPK8 activates JUN by phosphorylation.
* SHARPIN activates RIPK2/115346445 [RIPK2] by ubiquitination.
* XIAP activates RIPK2/115346445 [RIPK2] by ubiquitination.
* 115353209 [BIRC2_3] activates RIPK2/115346445 [RIPK2] by ubiquitination.
* CARD9 activates RIPK2/115346445 [RIPK2].
* TRAF2/TRAF5/TRAF6 activates RIPK2/115346445 [RIPK2].
* TNFAIP3 activates RIPK2/115346445 [RIPK2].
* NLRX1 inhibits MAVS.
* MAVS activates TRAF3.
* Calcium cation activates CASR/GPRC6A.
* CASR/GPRC6A activates PLCB4/PLCB1/PLCB2.
* PLCB4/PLCB1/PLCB2 activates D-myo-Inositol 1,4,5-trisphosphate.
* D-myo-Inositol 1,4,5-trisphosphate activates ITPR1/ITPR2/ITPR3.
* ITPR1/ITPR2/ITPR3 activates Calcium cation.
* RNASEL activates DHX33.
* DHX33 binds MAVS.
* MAVS binds MFN1/MFN2.
* 115342550 [CASP8]/115343326 [CASP8] activates 115346730 [CASP1].
* 115342550 [CASP8]/115343326 [CASP8] binds FADD.
* TLR4 activates TICAM1 and MYD88.
* TICAM1 activates IRF7.
* MYD88 activates IRAK4.
* IRAK4 binds TRAF6.
* 115336480 [IFNA] group activates IFNAR1/IFNAR2.
* IFNAR1/IFNAR2 activates JAK1 and TYK2.
* JAK1 binds TYK2.
* JAK1 activates STAT1/STAT2.
* NAMPT activates CYBB.
* CYBB binds 115345370 [CYBA].
* L-Homocysteine activates CYBB.
* RIPK1 activates DNM1L.
* TXNIP binds TXN/TXN2.
* SUGT1 binds HSP90AA1/115350471 [HSP90A].
* NFKBIA/115338180 [NFKBIB]/115338184 [NFKBIB] activates NFKB1 by dissociation.
* 115346730 [CASP1] activates 115350114 [IL1B] and IL18.
* NLRP6/115351564 [NLRP12] inhibits NFKB1.
* RHOA activates PKN2.
* PRKCD activates NLRC4 by phosphorylation.
* STING1 activates TBK1.
* TBK1 activates IRF7 and NFKB1.
* NFKB1 activates 115336480 [IFNA] group.

## Genes
* NOD1 (115339005): nucleotide-binding oligomerization domain-containing protein 1 isoform X1 [K08727]
* RIPK2 (115340281): receptor-interacting serine/threonine-protein kinase 2 isoform X1 [K08846; EC 2.7.11.1]
* 115346445: LOW QUALITY PROTEIN: receptor-interacting serine/threonine-protein kinase 2-like [K08846; EC 2.7.11.1]
* CHUK (115348471): inhibitor of nuclear factor kappa-B kinase subunit alpha isoform X1 [K04467; EC 2.7.11.10]
* IKBKB (115350500): inhibitor of nuclear factor kappa-B kinase subunit beta isoform X1 [K07209; EC 2.7.11.10]
* 115338180: LOW QUALITY PROTEIN: NF-kappa-B inhibitor beta-like [K02581]
* 115338184: NF-kappa-B inhibitor beta-like [K02581]
* NFKBIA (115337413): NF-kappa-B inhibitor alpha [K04734]
* NFKB1 (115341473): nuclear factor NF-kappa-B p105 subunit isoform X1 [K02580]
* 115350114: interleukin-1 beta-like isoform X1 [K04519]
* IL18 (115345010): interleukin-18 [K05482]
* IL6 (115339802): LOW QUALITY PROTEIN: interleukin-6 [K05405]
* 115340258: interleukin-8-like isoform X1 [K10030]
* 115340259: interleukin-8-like [K10030]
* 115340262: interleukin-8-like [K10030]
* 115340268: C-X-C motif chemokine 5-like [K10030]
* 115347274: C-C motif chemokine 5-like [K12499]
* 115339285: cathelicidin-3-like [K13916]
* CAMP (115339568): LOW QUALITY PROTEIN: cathelicidin antimicrobial peptide [K13916]
* 115351305: antimicrobial peptide THP2 [K21100]
* MAP3K7 (115335051): mitogen-activated protein kinase kinase kinase 7 isoform X1 [K04427; EC 2.7.11.25]
* TAB1 (115352340): TGF-beta-activated kinase 1 and MAP3K7-binding protein 1 [K04403]
* TAB2 (115345137): TGF-beta-activated kinase 1 and MAP3K7-binding protein 2 isoform X1 [K04404]
* TAB3 (115343621): TGF-beta-activated kinase 1 and MAP3K7-binding protein 3 isoform X1 [K12793]
* MAPK1 (115346261): mitogen-activated protein kinase 1 [K04371; EC 2.7.11.24]
* MAPK9 (115334063): mitogen-activated protein kinase 9 isoform X1 [K04440; EC 2.7.11.24]
* MAPK10 (115338798): mitogen-activated protein kinase 10 isoform X1 [K04440; EC 2.7.11.24]
* MAPK8 (115347976): mitogen-activated protein kinase 8 isoform X1 [K04440; EC 2.7.11.24]
* MAPK13 (115334823): mitogen-activated protein kinase 13 isoform X1 [K04441; EC 2.7.11.24]
* 115334828: mitogen-activated protein kinase 14 isoform X1 [K04441; EC 2.7.11.24]
* MAPK11 (115341623): mitogen-activated protein kinase 11 [K04441; EC 2.7.11.24]
* MAPK12 (115341838): mitogen-activated protein kinase 12 isoform X1 [K04441; EC 2.7.11.24]
* JUN (115348746): transcription factor AP-1 [K04448]
* ATG16L1 (115346908): autophagy-related protein 16-1 isoform X1 [K17890]
* ATG5 (115335250): autophagy protein 5 isoform X1 [K08339]
* ATG12 (115336539): ubiquitin-like protein ATG12 [K08336]
* GABARAP (115338362): gamma-aminobutyric acid receptor-associated protein [K08341]
* GABARAPL2 (115345884): gamma-aminobutyric acid receptor-associated protein-like 2 [K08341]
* GABARAPL1 (115352416): gamma-aminobutyric acid receptor-associated protein-like 1 [K08341]
* MAP1LC3A (115339213): microtubule-associated proteins 1A/1B light chain 3A [K10435]
* MAP1LC3B (115345373): microtubule-associated proteins 1A/1B light chain 3B [K10435]
* 115348412: microtubule-associated proteins 1A/1B light chain 3C-like [K10435]
* MAP1LC3C (115350069): microtubule-associated proteins 1A/1B light chain 3C [K10435]
* SUGT1 (115350632): protein SGT1 homolog isoform X1 [K12795]
* SHARPIN (115340166): sharpin isoform X2 [K10630; EC 2.3.2.31]
* XIAP (115333630): E3 ubiquitin-protein ligase XIAP isoform X1 [K04725; EC 2.3.2.27]
* ERBIN (115336604): erbin isoform X1 [K12796]
* 121232390: erbin-like isoform X1 [K12796]
* 115353209: inhibitor of apoptosis protein isoform X1 [K16060]
* TRAF2 (115335375): TNF receptor-associated factor 2 isoform X1 [K03173; EC 2.3.2.27]
* TRAF5 (115349818): TNF receptor-associated factor 5 [K09849]
* TRAF6 (115353383): TNF receptor-associated factor 6 [K03175; EC 2.3.2.27]
* CARD9 (115335451): caspase recruitment domain-containing protein 9 isoform X8 [K12794]
* TNFAIP3 (115345133): tumor necrosis factor alpha-induced protein 3 isoform X2 [K11859; EC 3.4.19.12]
* MAVS (115344346): mitochondrial antiviral-signaling protein [K12648]
* TRAF3 (115352265): TNF receptor-associated factor 3 isoform X1 [K03174]
* TBK1 (115336293): serine/threonine-protein kinase TBK1 [K05410; EC 2.7.11.10]
* IKBKE (115335388): inhibitor of nuclear factor kappa-B kinase subunit epsilon isoform X1 [K07211; EC 2.7.11.10]
* TANK (115342910): TRAF family member-associated NF-kappa-B activator isoform X1 [K12650]
* IRF7 (115352198): interferon regulatory factor 7 isoform X2 [K09447]
* 115336480: interferon epsilon-like [K05414]
* 115337094: interferon-like [K05415]
* 115337096: interferon-like [K05415]
* 115337097: interferon-like [K05415]
* NLRX1 (115344958): NLR family member X1 isoform X2 [K12653]
* ANTXR2 (115338773): anthrax toxin receptor 2 isoform X1 [K20909]
* ANTXRL (115348347): anthrax toxin receptor-like [K20909]
* ANTXR1 (115350328): anthrax toxin receptor 1 [K20909]
* 115346730: caspase-1-like [K01370; EC 3.4.22.36]
* BCL2 (115353069): apoptosis regulator Bcl-2 [K02161]
* BCL2L1 (115339188): bcl-2-like protein 1 isoform X1 [K04570]
* CTSB (115350923): cathepsin B [K01363; EC 3.4.22.1]
* PANX1 (115353488): pannexin-1 [K03443]
* TRPM2 (115347589): transient receptor potential cation channel subfamily M member 2 isoform X2 [K04977; EC 3.6.1.13]
* TRPM7 (115341546): transient receptor potential cation channel subfamily M member 7 [K04982; EC 2.7.11.1]
* 115346867: transient receptor potential cation channel subfamily V member 2-like isoform X1 [K04971]
* CASR (115344088): extracellular calcium-sensing receptor [K04612]
* GPRC6A (115336190): G-protein coupled receptor family C group 6 member A [K04622]
* PLCB4 (115344237): 1-phosphatidylinositol 4,5-bisphosphate phosphodiesterase beta-4 isoform X1 [K05858; EC 3.1.4.11]
* PLCB1 (115344678): 1-phosphatidylinositol 4,5-bisphosphate phosphodiesterase beta-1 isoform X1 [K05858; EC 3.1.4.11]
* PLCB2 (115351830): 1-phosphatidylinositol 4,5-bisphosphate phosphodiesterase beta-2 isoform X1 [K05858; EC 3.1.4.11]
* ITPR1 (115353680): inositol 1,4,5-trisphosphate receptor type 1 isoform X1 [K04958]
* ITPR2 (115352454): inositol 1,4,5-trisphosphate receptor type 2 isoform X2 [K04959]
* ITPR3 (115334771): inositol 1,4,5-trisphosphate receptor type 3 [K04960]
* VDAC1 (115334118): voltage-dependent anion-selective channel protein 1 [K05862]
* VDAC2 (115348118): voltage-dependent anion-selective channel protein 2 [K15040]
* VDAC3 (115350505): voltage-dependent anion-selective channel protein 3 isoform X1 [K15041]
* MCU (115347919): calcium uniporter protein, mitochondrial isoform X2 [K20858]
* RNASEL (115348753): 2-5A-dependent ribonuclease [K01165]
* DHX33 (115347026): ATP-dependent RNA helicase DHX33 isoform X1 [K17820; EC 5.6.2.6]
* MFN1 (115347306): mitofusin-1 isoform X1 [K21356; EC 3.6.5.-]
* MFN2 (115343147): mitofusin-2 isoform X1 [K06030; EC 3.6.5.-]
* RIPK1 (115353096): receptor-interacting serine/threonine-protein kinase 1 [K02861; EC 2.7.11.1]
* DNM1L (115352290): dynamin-1-like protein isoform X1 [K17065; EC 3.6.5.5]
* NAMPT (115341445): nicotinamide phosphoribosyltransferase isoform X1 [K03462; EC 2.4.2.12]
* CYBB (115343583): cytochrome b-245 heavy chain isoform X1 [K21421; EC 1.-.-.-]
* 115345370: cytochrome b-245 light chain [K08009]
* TXNIP (115346288): thioredoxin-interacting protein [K20910]
* TXN (115336435): thioredoxin isoform X2 [K03671]
* TXN2 (115352362): thioredoxin, mitochondrial [K03671]
* NEK7 (115348890): serine/threonine-protein kinase Nek7 isoform X1 [K20876; EC 2.7.11.34]
* BRCC3 (115333475): lys-63-specific deubiquitinase BRCC36 isoform X1 [K11864; EC 3.4.19.-]
* 115350471: heat shock protein HSP 90-beta isoform X2 [K04079]
* HSP90AA1 (115352316): heat shock protein HSP 90-alpha isoform X1 [K04079]
* 115346362: NACHT, LRR and PYD domains-containing protein 1a-like isoform X1 [K12801]
* PSTPIP1 (115342147): proline-serine-threonine phosphatase-interacting protein 1 isoform X1 [K12804]
* 115342550: caspase-8-like isoform X1 [K04398; EC 3.4.22.61]
* 115343326: caspase-8-like [K04398; EC 3.4.22.61]
* FADD (115351998): FAS-associated death domain protein [K02373]
* 115351564: NACHT, LRR and PYD domains-containing protein 3-like isoform X1 [K20865]
* NLRP6 (115351833): NACHT, LRR and PYD domains-containing protein 6 isoform X1 [K20865]
* NLRC4 (115350257): LOW QUALITY PROTEIN: NLR family CARD domain-containing protein 4 [K12805]
* PRKCD (115333335): protein kinase C delta type isoform X1 [K06068; EC 2.7.11.13]
* TP53BP1 (115341450): TP53-binding protein 1 isoform X1 [K20915]
* RHOA (115353760): transforming protein RhoA [K04513]
* PKN2 (115349194): serine/threonine-protein kinase N2 isoform X1 [K23691; EC 2.7.11.13]
* YWHAE (115346776): 14-3-3 protein epsilon isoform X1 [K06630]
* 115348385: guanylate-binding protein 1-like isoform X1 [K20899]
* IFNAR1 (115343845): interferon alpha/beta receptor 1 isoform X1 [K05130]
* IFNAR2 (115343634): interferon alpha/beta receptor 2 isoform X2 [K05131]
* JAK1 (115349347): tyrosine-protein kinase JAK1 isoform X1 [K11217; EC 2.7.10.2]
* TYK2 (115348242): non-receptor tyrosine-protein kinase TYK2 [K11219; EC 2.7.10.2]
* STAT1 (115342511): signal transducer and activator of transcription 1-alpha/beta isoform X2 [K11220]
* STAT2 (115351351): signal transducer and activator of transcription 2 [K11221]
* TLR4 (115335358): toll-like receptor 4 [K10160]
* TICAM1 (115349277): TIR domain-containing adapter molecule 1 isoform X1 [K05842]
* MYD88 (115339371): myeloid differentiation primary response protein MyD88 isoform X1 [K04729]
* IRAK4 (115341041): interleukin-1 receptor-associated kinase 4 isoform X1 [K04733; EC 2.7.11.1]
* STING1 (115334319): stimulator of interferon genes protein isoform X2 [K12654]

## Compounds on the reference map, across all species
ATP; Calcium cation; L-Homocysteine; Potassium cation; Nitric oxide; D-myo-Inositol 1,4,5-trisphosphate

## Related pathways
* MAPK signaling pathway; Autophagy - animal; Toll-like receptor signaling pathway
